CMP-3-deoxy-D-manno-octulosonate biosynthesis in Paraburkholderia atlantica

Class: Nucleotide-sugar biosynthesis. Proteins placed by automatic annotation (unreviewed entries).

Sub-pathway: CMP-3-deoxy-D-manno-octulosonate from 3-deoxy-D-manno-octulosonate and CTP
Step 1 of 1: 3-deoxy-manno-octulosonate cytidylyltransferase (EC 2.7.7.38). Genes: kdsB (HDG40_005884, A0A6I1QDJ3)
  3-deoxy-alpha-D-manno-oct-2-ulosonate + CTP = CMP-3-deoxy-beta-D-manno-octulosonate + diphosphate [RHEA:23448]
